A KEGG organism pathway
Organism: Saccharopolyspora sp. ASAGF58 (Prokaryotes > Bacteria > Actinomycetota > Saccharopolyspora)
Derived from the reference map by orthology, which does not show that the pathway is active here.

## Genes
- FDZ84_30870: Ku protein [K10979]
- FDZ84_32325: ATP-dependent DNA ligase [K01971; EC 6.5.1.1]
- FDZ84_36650: ATP-dependent DNA ligase [K01971; EC 6.5.1.1]

The pathway described above: Non-homologous end-joining - Saccharopolyspora sp. ASAGF58
KEGG pathway sacg03450
Class: Genetic Information Processing > Replication and repair
